Organism: Lotus japonicus
Source: MapMan bin assignment (PLAZA 5.0)

CTU1-URM1 pathway (5):
Lj1g0008204, LjContig00272g0012473, Lj1g0013042, Lj3g0014239, Lj1g0000302

MapMan bin: RNA processing > RNA modification > thiolation
Identifier: 16.5.5
Parent bin: RNA processing > RNA modification
Child terms with annotated genes: RNA processing > RNA modification > thiolation > CTU1-URM1 pathway (5)
